Brachybacterium saurashtrense DSM 23186
=======================================

Carbohydrate-active enzymes of this genome, by CAZy family (locus or protein name [GenBank protein]).
Taxonomy ID: 556288
Lineage: cellular organisms; Bacteria; Bacillati; Actinomycetota; Actinomycetes; Micrococcales; Dermabacteraceae; Brachybacterium
Glycoside Hydrolases (GH) in 68 proteins; GlycosylTransferases (GT) in 44 proteins; Polysaccharide Lyases (PL) in 2 proteins; Carbohydrate Esterases (CE) in 3 proteins; Carbohydrate-Binding Modules (CBM) in 6 proteins

GH2 (3): DWV08_16565 [AXK47070.1]; DWV08_01230 [AXK44376.1]; DWV08_10945 [AXK46075.1]
GH3 (5): DWV08_00330 [AXK44222.1]; DWV08_10505 [AXK45994.1]; DWV08_08405 [AXK47220.1]; DWV08_14960 [AXK46780.1]; DWV08_07535 [AXK45482.1]
GH4 (2): DWV08_16480 [AXK47056.1]; DWV08_14645 [AXK46726.1]
GH5 (1): DWV08_02740 [AXK44646.1]
GH13 (5): DWV08_03395 [AXK44766.1]; DWV08_04255 (TreY) [AXK44907.1]; DWV08_09855 [AXK45884.1]; DWV08_15170 [AXK46822.1]; DWV08_06955 [AXK45381.1]
GH15 (2): DWV08_16010 [AXK46977.1]; DWV08_02390 [AXK47133.1]
GH18 (1): DWV08_08305 [AXK45610.1]
GH20 (1): DWV08_10860 [AXK46060.1]
GH25 (2): DWV08_12940 [AXK46428.1]; DWV08_05350 [AXK45098.1]
GH27 (1): DWV08_12340 [AXK46322.1]
GH29 (3): DWV08_14520 [AXK46701.1]; DWV08_03745 [AXK47151.1]; DWV08_14630 [AXK46723.1]
GH30 (1): DWV08_12350 [AXK46324.1]
GH31 (1): DWV08_14955 [AXK46779.1]
GH32 (5): DWV08_16445 [AXK47052.1]; DWV08_06335 [AXK45273.1]; DWV08_16470 [AXK47055.1]; DWV08_16415 [AXK47046.1]; DWV08_16440 [AXK47051.1]
GH33 (2): DWV08_01420 [AXK44410.1]; DWV08_01415 [AXK44409.1]
GH35 (3): DWV08_16045 [AXK46983.1]; DWV08_12365 [AXK46327.1]; DWV08_14265 [AXK46656.1]
GH36 (1): DWV08_01045 [AXK44341.1]
GH38 (1): DWV08_02745 [AXK44647.1]
GH39 (1): DWV08_00100 [AXK47089.1]
GH42 (2): DWV08_14950 [AXK46778.1]; DWV08_16040 [AXK46982.1]
GH43 (1): DWV08_12355 [AXK46325.1]
GH51 (2): DWV08_12270 [AXK46309.1]; DWV08_12265 [AXK46308.1]
GH65 (1): DWV08_01960 [AXK44508.1]
GH68 (1): DWV08_16410 [AXK47045.1]
GH77 (1): DWV08_03990 (MalQ) [AXK44869.1]
GH92 (1): DWV08_08535 [AXK47221.1]
GH94 (1): DWV08_14275 [AXK46658.1]
GH95 (1): DWV08_12205 [AXK46297.1]
GH106 (1): DWV08_12495 [AXK47279.1]
GH123 (1): DWV08_13765 [AXK46573.1]
GH125 (1): DWV08_11900 [AXK46242.1]
GH127 (2): DWV08_14745 [AXK46745.1]; DWV08_06290 [AXK45266.1]
GH171 (1): DWV08_00325 [AXK44221.1]
GH184 (1): DWV08_02870 [AXK44670.1]
GH193 (1): DWV08_08410 [AXK45630.1]
GHnc (3): DWV08_08575 [AXK45659.1]; DWV08_15525 [AXK46887.1]; DWV08_07520 [AXK45479.1]
GT2 (14): DWV08_07880 [AXK45537.1]; DWV08_15395 [AXK46861.1]; DWV08_11655 [AXK46199.1]; DWV08_07865 [AXK47214.1]; DWV08_15340 [AXK46851.1]; DWV08_05480 [AXK45123.1]; DWV08_07875 [AXK45536.1]; DWV08_15420 [AXK46866.1]; DWV08_00730 [AXK44292.1]; DWV08_07890 [AXK45538.1]; DWV08_10965 [AXK46078.1]; DWV08_15385 [AXK46859.1]; DWV08_11610 [AXK46190.1]; DWV08_15375 [AXK46857.1]
GT4 (19): DWV08_05425 (GlgA) [AXK45112.1]; DWV08_11680 [AXK47266.1]; DWV08_15380 [AXK46858.1]; DWV08_07950 [AXK45549.1]; DWV08_03475 [AXK47149.1]; DWV08_07925 [AXK45545.1]; DWV08_03370 [AXK44761.1]; DWV08_15365 [AXK46855.1]; DWV08_11770 [AXK46218.1]; DWV08_11150 [AXK46108.1]; DWV08_15390 [AXK46860.1]; DWV08_03175 [AXK44725.1]; DWV08_15410 [AXK46864.1]; DWV08_04210 [AXK44899.1]; DWV08_03375 [AXK44762.1]; DWV08_07915 [AXK45543.1]; DWV08_11630 [AXK46194.1]; DWV08_15400 [AXK46862.1]; DWV08_15405 [AXK46863.1]
GT20 (1): DWV08_07100 [AXK45407.1]
GT28 (1): DWV08_02680 (MurG) [AXK44636.1]
GT35 (1): DWV08_03045 (GlgP) [AXK44702.1]
GT39 (1): DWV08_03995 [AXK44870.1]
GT51 (2): DWV08_13865 [AXK46591.1]; DWV08_10840 [AXK46057.1]
GT119 (2): DWV08_02675 (FtsW) [AXK44635.1]; DWV08_11190 [AXK46116.1]
GTnc (3): DWV08_07835 [AXK45532.1]; DWV08_15415 [AXK46865.1]; DWV08_07935 [AXK45546.1]
PL33 (1): DWV08_12185 [AXK46293.1]
PLnc (1): DWV08_11635 [AXK46195.1]
CE7 (1): DWV08_14945 [AXK46777.1]
CE9 (1): DWV08_06985 [AXK45386.1]
CE14 (1): DWV08_09020 (McA) [AXK45731.1]
CBM48+GH13 (3): DWV08_06950 (GlgX) [AXK45380.1]; DWV08_04250 (TreZ) [AXK44906.1]; DWV08_04260 (GlgX) [AXK44908.1]
CBM50 (1): DWV08_07725 [AXK45513.1]
CBM67+GH78 (1): DWV08_12450 [AXK46340.1]
CBMnc+GH13 (1): DWV08_06960 [AXK45382.1]